Phospholipid metabolism in Vreelandella glaciei

Class: Lipid metabolism. Proteins placed by automatic annotation (unreviewed entries).

Member: acyl phosphate:glycerol-3-phosphate acyltransferase (EC 2.3.1.275). Genes: plsY (HZS80_10360, A0A7Z0LT04)
  an acyl phosphate + sn-glycerol 3-phosphate = a 1-acyl-sn-glycero-3-phosphate + phosphate [RHEA:34075]
Member: phosphate acyltransferase (EC 2.3.1.274). Genes: plsX (HZS80_00810, A0A7Z0LPR7)
  a fatty acyl-[ACP] + phosphate = an acyl phosphate + holo-[ACP] [RHEA:42292]
